UDP-α-D-glucuronate biosynthesis (from UDP-glucose)

Organism: Oryza barthii
Source: ObarthiiCyc enzyme list, placed on PMN pathways by enzyme name (computationally predicted pathway/genome database)

Identifier: PWY-7346
Synonyms: UDP-α-D-glucuronate biosynthesis; UDP-glucuronic acid biosynthesis (from UDP-glucose); UDP-GlcA biosynthesis
Pathway class: UDP-sugar Biosynthesis
Part of: UDP-α-D-xylose biosynthesis
Linked pathways: UDP-α-D-glucose -> UDP-α-D-glucose biosynthesis I
Evidence in the reference record: experimental

Summary (from the reference record of this pathway):
General Background UDP-α-D-glucuronate is a common compound found in all kingdoms of life. In some Gram-negative bacteria it is a precursor for synthesis of the O-antigen, a component of the outer membrane lipopolysaccharides (see superpathway of UDP-glucose-derived O-antigen building blocks biosynthesis), or of cell wall components such as colanic acid (see colanic acid building blocks biosynthesis). In some Gram-positive bacteria it is involved in the synthesis of the capsular polysaccharide [PMID 7929009]. In plants a large amount of the cell-wall biomass is derived from UDP-α-D-glucuronate through the complex interconversion of nucleotide sugars (for review see [PMID 15134748]). UDP-α-D-glucuronate is converted to a number of other sugars including UDP-α-D-galacturonate, UDP-α-D-xylose and UDP-β-L-arabinopyranose (see UDP-sugars interconversion), which form diverse plant cell wall hemicellulose polymers. In animals UDP-α-D-glucuronate is an intermediate in the synthesis of L-ascorbate by certain organsisms (see L-ascorbate biosynthesis IV and L-ascorbate biosynthesis V). The other anomeric form, β-D-glucuronate, is found in glycosaminoglycan side chains of proteoglycan core proteins and polymers, such as hyaluronan and chondroitin sulfate. It is also the substrate for liver glucuronosyltransferases that glucuronidate xenobiotics and some endogenous compounds in an important pathway for the metabolism of toxins and drugs. The resulting glucuronides are rapidly excreted through the biliary tract or kidneys (in [PMID 9737970]). About This Pathway The most common route for formation of UDP-α-D-glucuronate is by the hydroxylation of UDP-α-D-glucose, catalyzed by EC 1.1.1.22, UDP-glucose 6-dehydrogenase. A second route has been observed in plants, starting with the polyol myo-inositol (see UDP-α-D-glucuronate biosynthesis (from myo-inositol)).

Reaction steps:
1. UDP-α-D-glucose + H2O + 2 NAD+ => UDP-α-D-glucuronate + 2 NADH + 3 H+ (EC 1.1.1.22; UGD-RXN)
   enzyme: UDP-glucose 6-dehydrogenase, encoded by OBART04G22890, OBART03G03680, OBART03G03700, OBART03G22010, OBART03G25560, OBART03G34800, OBART12G10920

Genes (7): OBART04G22890, OBART03G03680, OBART03G03700, OBART03G22010, OBART03G25560, OBART03G34800, OBART12G10920
